Toll and Imd signaling pathway - Acyrthosiphon pisum (pea aphid)
KEGG pathway api04624
Organism: Acyrthosiphon pisum (pea aphid) (Eukaryotes > Animals > Insects > other Insecta)
Projected from a reference pathway through KEGG orthologs, so not all of it need apply to this organism.
Class: Organismal Systems > Immune system

Insects, such as Drosophila, have evolved complex mechanisms to combat microbial infection. TOLL and IMD pathways are responsible for the immune response that functions through the production of antimicrobial peptides (AMPs). The TOLL pathway mainly detects fungi, Gram-positive bacteria and virulence factors (proteases et al.). Activation of the TOLL pathway results in degradation of Cactus and localization of Dorsal and Dif to the nucleus. On the other hand, the IMD pathway responses to Gram-negative bacteria and leads to the activation of Relish. Dorsal, Dif and Relish induce the transcriptional up-regulation of AMPs in the nucleus.

Interactions and regulation (reference wiring, genes placed by orthology)
  Spz1-2 group (Spz1-2, spz5, Spz1-1, 107884984 [SPZ]) activates Tollo group (Tollo, Toll-6, 100161089 [TL], 100167471 [TL], 100167952 [TL]).
  Tollo group activates Myd88.
  100165647 [IRAK4] binds Myd88 and 100169297 [IRAK1].
  100169297 [IRAK1] activates Cact by phosphorylation.
  Cact binds 100162436 [REL]/100164092 [REL].
  slmb activates Cact by ubiquitination.
  Duox activates Hydrogen peroxide.
  Mekk1 activates lic by phosphorylation.
  lic activates 100169493 [P38]/103310400 [P38] by phosphorylation.
  eff binds Uev1A and 100159034 [BIRC2_3].
  Uev1A binds 100165388 [UBE2N].
  100159034 [BIRC2_3] binds 100165388 [UBE2N].
  100159713 [MAP3K7] activates 100165019 [MAP2K7] by phosphorylation.
  100159713 [MAP3K7] binds 100161584 [MAP3K7IP2].
  100165019 [MAP2K7] activates bsk by phosphorylation.

Genes
  100161864: modular serine protease isoform X2 [K20674; EC 3.4.21.-]
  Spz1-2 (100160571): spaetzle 1-2 precursor [K20694]
  spz5 (100161743): uncharacterized protein LOC100161743 isoform X2 [K20694]
  Spz1-1 (100163265): spaetzle 1-1 precursor [K20694]
  107884984: uncharacterized protein LOC107884984 [K20694]
  100161089: protein toll [K18809]
  Tollo (100161538): toll-like receptor Tollo [K18809]
  Toll-6 (100164395): toll-like receptor 6 [K18809]
  100167471: toll-like receptor 6 [K18809]
  100167952: toll-like receptor 7 [K18809]
  Myd88 (100160335): myeloid differentiation primary response protein MyD88 isoform X1 [K04729]
  100165647: interleukin-1 receptor-associated kinase 4 [K04733; EC 2.7.11.1]
  100169297: serine/threonine-protein kinase pelle isoform X1 [K04730; EC 2.7.11.1]
  Cact (100165906): cactus [K04734]
  100162436: embryonic polarity protein dorsal isoform X1 [K09254]
  100164092: embryonic polarity protein dorsal isoform X1 [K09254]
  slmb (100166937): beta-TrCP isoform X1 [K03362]
  eff (100145836): effete [K06689; EC 2.3.2.23]
  100159034: baculoviral IAP repeat-containing protein 7-B [K16060]
  Uev1A (100163115): ubiquitin-conjugating enzyme-like [K10704]
  100165388: ubiquitin-conjugating enzyme E2 N [K10580; EC 2.3.2.23]
  100159713: mitogen-activated protein kinase kinase kinase 7 isoform X1 [K04427; EC 2.7.11.25]
  100161584: uncharacterized protein LOC100161584 isoform X2 [K04404]
  Mekk1 (100165908): mitogen-activated protein kinase kinase kinase 4 [K04428; EC 2.7.11.25]
  lic (100164531): dual specificity mitogen-activated protein kinase kinase 6 [K04432; EC 2.7.12.2]
  100169493: mitogen-activated protein kinase p38b isoform X1 [K04441; EC 2.7.11.24]
  103310400: mitogen-activated protein kinase p38b [K04441; EC 2.7.11.24]
  Duox (100160850): dual oxidase [K13411; EC 1.6.3.1, 1.11.1.-]
  100165019: dual specificity mitogen-activated protein kinase kinase 7 [K04431; EC 2.7.12.2]
  bsk (100163276): stress-activated protein kinase JNK isoform X2 [K04440; EC 2.7.11.24]
  100160348: transcription factor AP-1-like [K04448]
  100161138: transcription factor AP-1 [K04448]
  100164827: transcription factor kayak isoform X2 [K09031]
  100158972: ankyrin-3 isoform X3 [K09255]
  100167995: ankyrin-3 isoform X3 [K09255]
  103308433: uncharacterized protein LOC103308433 isoform X1 [K09255]
  115033541: uncharacterized protein LOC115033541 [K09255]
  casp (100169528): FAS-associated factor 1 isoform X1 [K20703]
